Organism: Methylomonas koyamae. Proteins placed by automatic annotation (unreviewed entries).

Sub-pathway: dimethylallyl diphosphate from (2E)-4-hydroxy-3-methylbutenyl diphosphate
Step 1 of 1: 4-hydroxy-3-methylbut-2-enyl diphosphate reductase (EC 1.17.7.4). Genes: ispH (A1355_11560, A0A177NA49)
  isopentenyl diphosphate + 2 oxidized [2Fe-2S]-[ferredoxin] + H2O = (2E)-4-hydroxy-3-methylbut-2-enyl diphosphate + 2 reduced [2Fe-2S]-[ferredoxin] + 2 H(+) [RHEA:24488]
  dimethylallyl diphosphate + 2 oxidized [2Fe-2S]-[ferredoxin] + H2O = (2E)-4-hydroxy-3-methylbut-2-enyl diphosphate + 2 reduced [2Fe-2S]-[ferredoxin] + 2 H(+) [RHEA:24825]

Pathway: dimethylallyl diphosphate biosynthesis (isoprenoid biosynthesis) in Methylomonas koyamae.
